Organism: Acetonema longum DSM 6540. Proteins placed by automatic annotation (unreviewed entries).

Sub-pathway: L-tryptophan from chorismate
Step 2 of 5: anthranilate phosphoribosyltransferase (EC 2.4.2.18). Genes: trpD (ALO_00790, F7NDQ1)
  N-(5-phospho-beta-D-ribosyl)anthranilate + diphosphate = 5-phospho-alpha-D-ribose 1-diphosphate + anthranilate [RHEA:11768]
Step 3 of 5: phosphoribosylanthranilate isomerase (EC 5.3.1.24). Genes: trpF (ALO_00785, F7NDQ0)
  N-(5-phospho-beta-D-ribosyl)anthranilate = 1-(2-carboxyphenylamino)-1-deoxy-D-ribulose 5-phosphate [RHEA:21540]
Step 4 of 5: indole-3-glycerol-phosphate synthase (EC 4.1.1.48). Genes: ALO_00780 (F7NDP9)
  1-(2-carboxyphenylamino)-1-deoxy-D-ribulose 5-phosphate + H(+) = (1S,2R)-1-C-(indol-3-yl)glycerol 3-phosphate + CO2 + H2O [RHEA:23476]
Step 5 of 5: tryptophan synthase (EC 4.2.1.20). Genes: trpA (ALO_00770, F7NDP7), trpB (ALO_00775, F7NDP8)
  (1S,2R)-1-C-(indol-3-yl)glycerol 3-phosphate + L-serine = D-glyceraldehyde 3-phosphate + L-tryptophan + H2O [RHEA:10532]

Pathway: L-tryptophan biosynthesis (amino-acid biosynthesis) in Acetonema longum DSM 6540.
